beta-Alanine metabolism - Vibrio paracholerae
KEGG pathway vpl00410
Organism: Vibrio paracholerae (Prokaryotes > Bacteria > other Gammaproteobacteria > Vibrio)
Derived from the reference map by orthology, which does not show that the pathway is active here.
Class: Metabolism > Metabolism of other amino acids

[Reactions]
Propenoyl-CoA <=> 3-Hydroxypropionyl-CoA. 3-Hydroxypropionyl-CoA <=> Propenoyl-CoA + H2O (R03045, EC 4.2.1.17). Catalysed by 3-hydroxyacyl-CoA dehydrogenase / enoyl-CoA hydratase / 3-hydroxybutyryl-CoA epimerase: fadJ (SA104470976_01724); 3-hydroxyacyl-CoA dehydrogenase / enoyl-CoA hydratase / 3-hydroxybutyryl-CoA epimerase / enoyl-CoA isomerase: fadB (SA104470976_02692).
beta-Alanine => Pantothenate. ATP + (R)-Pantoate + beta-Alanine <=> AMP + Diphosphate + Pantothenate (R02473, EC 6.3.2.1). Catalysed by pantoate--beta-alanine ligase: panC (SA104470976_02135).
